Organism: Pistacia vera

Inferred computationally, by protein orthology, from the curated rice pathway; names of forms and residue numbers follow that pathway's proteins.

Steps (the source gives no order; links and order are inferred where one step's product is used by another):

Step 1. HOX12/OsGT1 transcription in seedling
Outputs: Homologues of HOX12/ OsGT1
Compartment: nucleoplasm
Where:
  Homologues of HOX12/ OsGT1 = any of HOX12/ OsGT1 (LOC116107416), HOX12/ OsGT1 (EVM0014424)
Followed by: step 2

Step 2. Expression of EUI1
Outputs: Homologues of CYP714D1/EUI1
Compartment: endoplasmic reticulum membrane
Positive regulators: Homologues of HOX12/ OsGT1 [nucleoplasm]
Where:
  Homologues of CYP714D1/EUI1 = any of CYP714D1/EUI1 (LOC116137307), CYP714D1/EUI1 (LOC116129975)
Followed by: step 3

Step 3. deactivation (epoxydation) of GA4 by EUI1
Reaction: GA4 [cytosol] → 16alpha,17-epoxy GA4
Catalyst: Homologues of CYP714D1/EUI1 [endoplasmic reticulum membrane], monooxygenase activity
Where:
  GA4 = gibberellin A4

Step 4. Transcription of DWARF 14 (D14)
Outputs: Homologues of DWARF14 (D14)
Compartment: nucleoplasm
Negative regulators: OsMADS57 (LOC116119100)
Where:
  Homologues of DWARF14 (D14) = any of EVM0020769, LOC116129028, EVM0002993

Step 5. Expression of DWARF3
Outputs: Homologues of DWARF3 (D3)
Compartment: nucleoplasm
Where:
  Homologues of DWARF3 (D3) = any of LOC116140391, LOC116114027
Leads on, in another pathway, to: DWARF3 (D3) [nucleoplasm]->D53/D3 complex [nucleoplasm]

Step 6. Positive regulation of ABA biosynthesis enzyme NCED1
Outputs: NCED1 (EVM0004189)
Compartment: plastid

Genes (11): EVM0002993, EVM0004189, EVM0014424, EVM0020769, LOC116107416, LOC116114027, LOC116119100, LOC116129028, LOC116129975, LOC116137307, LOC116140391

These steps make up the pathway: Strigolactone-mediated axillary bud dormancy and suppression of tillering
Plant Reactome R-PVE-9924511; GO: gravitropism (GO:0009630)

Part of: Shoot gravitropism: development, growth, and architecture of shoot in response to gravity